A KEGG organism pathway
Organism: Mycosarcoma maydis (Eukaryotes > Fungi > Basidiomycetes > Ustilaginomycetes)
Projected from a reference pathway through KEGG orthologs, so not all of it need apply to this organism.
Only part of this genome's gene assignments is listed here.

Reactions:
  CMP-2-aminoethylphosphonate => Diacylglyceryl-2-aminoethylphosphonate. CMP-2-aminoethylphosphonate + 1,2-Diacyl-sn-glycerol <=> CMP + Diacylglyceryl-2-aminoethylphosphonate (R04920, EC 2.7.8.1). Catalysed by ethanolaminephosphotransferase: UMAG_11267.
  N-Trimethyl-2-aminoethylphosphonate => CMP-N-trimethyl-2-aminoethylphosphonate. CTP + N-Trimethyl-2-aminoethylphosphonate <=> Diphosphate + CMP-N-trimethyl-2-aminoethylphosphonate (R02590, EC 2.7.7.15). Catalysed by choline-phosphate cytidylyltransferase: UMAG_00099.

This pathway is Phosphonate and phosphinate metabolism - Mycosarcoma maydis.
KEGG pathway uma00440
Class: Metabolism > Metabolism of other amino acids

Natural products containing carbon-phosphorous bonds, so-called C-P compounds, are derivatives of phosphonate and phosphinate with substitution of alkyl group for hydrogen of phosphorus-hydrogen bonds. C-P compounds have been found in many organisms, but only protists and bacteria, mostly Actinobacteria, have biosynthetic capacity. A common reaction in the biosynthetic pathway is C-P bond forming reaction from phosphoenolpyruvate (PEP) to phosphonopyruvate (PnPy) catalyzed by PEP phosphomutase. 2-Aminoethylphosphonate (AEP) is the most abundant C-P compound in the natural world. AEP derivatives include phosphonoprotein, phosphonoglycan, and phosphonolipid. Other known C-P compounds are bioactive substances used in medicine (antibiotics) and agriculture (herbicide) such as fosfomycin, FR-33289, rhizocticin, and bialaphos.
